L-tryptophan biosynthesis in Pontibacillus yanchengensis Y32

Class: Amino-acid biosynthesis. Proteins placed by automatic annotation (unreviewed entries).

Sub-pathway: L-tryptophan from chorismate
Step 1 of 5: anthranilate synthase (EC 4.1.3.27). Genes: trpE (N782_02115, A0A0A2TGW0)
  chorismate + L-glutamine = anthranilate + pyruvate + L-glutamate + H(+) [RHEA:21732]
Step 2 of 5: anthranilate phosphoribosyltransferase (EC 2.4.2.18). Genes: trpD (N782_02120, A0A0A2TDR7)
  N-(5-phospho-beta-D-ribosyl)anthranilate + diphosphate = 5-phospho-alpha-D-ribose 1-diphosphate + anthranilate [RHEA:11768]
Step 3 of 5: phosphoribosylanthranilate isomerase (EC 5.3.1.24). Genes: trpF (N782_02130, A0A0A2THZ5)
  N-(5-phospho-beta-D-ribosyl)anthranilate = 1-(2-carboxyphenylamino)-1-deoxy-D-ribulose 5-phosphate [RHEA:21540]
Step 4 of 5: indole-3-glycerol-phosphate synthase (EC 4.1.1.48). Genes: N782_02125 (A0A0A2TWN9)
  1-(2-carboxyphenylamino)-1-deoxy-D-ribulose 5-phosphate + H(+) = (1S,2R)-1-C-(indol-3-yl)glycerol 3-phosphate + CO2 + H2O [RHEA:23476]
Step 5 of 5: tryptophan synthase (EC 4.2.1.20). Genes: trpB (N782_02135, A0A0A2TCW3), trpA (N782_02140, A0A0A2TGW2)
  (1S,2R)-1-C-(indol-3-yl)glycerol 3-phosphate + L-serine = D-glyceraldehyde 3-phosphate + L-tryptophan + H2O [RHEA:10532]
